Subunit: ATP6V1F
Organism: Homo sapiens

Predicted complexes listed under this subunit:
- ATP6V1G1, ATP6V1F [hu.MAP]
- ATP6V1F, KIAA2013 [hu.MAP3]
- ATP6V1G1, ATP6V1G2, ATP6V1B1, ATP6V1E1, ATP6V1F, ATP6V1C2 [hu.MAP2]